Tetrahydrobiopterin biosynthesis in Opisthorchis viverrini

Class: Cofactor biosynthesis. Proteins placed by automatic annotation (unreviewed entries).

Other members. Genes: T265_12761 (A0A075AAJ3)
